Organism: Quercus lobata
Source: MapMan bin assignment (PLAZA 5.0)

Genes assigned to this bin (1):
- LOC115960936 (protein EXPORTIN 1A)

MapMan bin: Protein translocation > nucleus > nucleocytoplasmic transport > cargo receptor activities > export karyopherin (XPO1)
Identifier: 23.5.1.2.9
Parent bin: Protein translocation > nucleus > nucleocytoplasmic transport > cargo receptor activities
